# Lysine biosynthesis - Nitrosomonas ureae
KEGG pathway nur00300
Organism: Nitrosomonas ureae (Prokaryotes > Bacteria > Betaproteobacteria > Nitrosomonas)
Projected from a reference pathway through KEGG orthologs, so not all of it need apply to this organism.
Class: Metabolism > Amino acid metabolism

[Lysine biosynthesis, succinyl-DAP pathway, aspartate => lysine (module M00016, complete in this genome)]
(1) L-Aspartate => 4-Phospho-L-aspartate. ATP + L-Aspartate <=> ADP + 4-Phospho-L-aspartate (R00480, EC 2.7.2.4). Catalysed by aspartate kinase: ATY38_12580.
(2) 4-Phospho-L-aspartate => L-Aspartate 4-semialdehyde. L-Aspartate 4-semialdehyde + Orthophosphate + NADP+ <=> 4-Phospho-L-aspartate + NADPH + H+ (R02291, EC 1.2.1.11). Catalysed by aspartate-semialdehyde dehydrogenase: ATY38_01580.
(3) L-Aspartate 4-semialdehyde => (2S,4S)-4-Hydroxy-2,3,4,5-tetrahydrodipicolinate. L-Aspartate 4-semialdehyde + Pyruvate <=> (2S,4S)-4-Hydroxy-2,3,4,5-tetrahydrodipicolinate + H2O (R10147, EC 4.3.3.7). Catalysed by 4-hydroxy-tetrahydrodipicolinate synthase: ATY38_15010.
(4) (2S,4S)-4-Hydroxy-2,3,4,5-tetrahydrodipicolinate => 2,3,4,5-Tetrahydrodipicolinate. 2,3,4,5-Tetrahydrodipicolinate + NAD+ + H2O <=> (2S,4S)-4-Hydroxy-2,3,4,5-tetrahydrodipicolinate + NADH + H+ (R04198, EC 1.17.1.8). Catalysed by 4-hydroxy-tetrahydrodipicolinate reductase: ATY38_06280. Alternatively: 2,3,4,5-Tetrahydrodipicolinate + NADP+ + H2O <=> (2S,4S)-4-Hydroxy-2,3,4,5-tetrahydrodipicolinate + NADPH + H+ (R04199, EC 1.17.1.8). Catalysed by 4-hydroxy-tetrahydrodipicolinate reductase: ATY38_06280.
(5) 2,3,4,5-Tetrahydrodipicolinate => N-Succinyl-2-L-amino-6-oxoheptanedioate. Succinyl-CoA + 2,3,4,5-Tetrahydrodipicolinate + H2O <=> CoA + N-Succinyl-2-L-amino-6-oxoheptanedioate (R04365, EC 2.3.1.117). Catalysed by 2,3,4,5-tetrahydropyridine-2,6-dicarboxylate N-succinyltransferase: dapD (ATY38_12500).
(6) N-Succinyl-2-L-amino-6-oxoheptanedioate <=> N-Succinyl-LL-2,6-diaminoheptanedioate. N-Succinyl-LL-2,6-diaminoheptanedioate + 2-Oxoglutarate <=> N-Succinyl-2-L-amino-6-oxoheptanedioate + L-Glutamate (R04475, EC 2.6.1.17). Catalysed by acetylornithine/N-succinyldiaminopimelate aminotransferase: ATY38_08495; N-succinyldiaminopimelate aminotransferase: ATY38_12505.
(7) N-Succinyl-LL-2,6-diaminoheptanedioate => LL-2,6-Diaminoheptanedioate. N-Succinyl-LL-2,6-diaminoheptanedioate + H2O <=> Succinate + LL-2,6-Diaminoheptanedioate (R02734, EC 3.5.1.18). Catalysed by succinyl-diaminopimelate desuccinylase: ATY38_09320.
(8) LL-2,6-Diaminoheptanedioate <=> meso-2,6-Diaminoheptanedioate (R02735, EC 5.1.1.7). Catalysed by diaminopimelate epimerase: ATY38_09295, ATY38_13975.
(9) meso-2,6-Diaminoheptanedioate => L-Lysine. meso-2,6-Diaminoheptanedioate <=> L-Lysine + CO2 (R00451, EC 4.1.1.20). Catalysed by diaminopimelate decarboxylase: ATY38_01795, ATY38_00420.

[Further reactions]
* meso-2,6-Diaminoheptanedioate => UDP-N-acetylmuramoyl-L-alanyl-gamma-D-glutamyl-meso-2,6-diaminopimelate. ATP + UDP-N-acetylmuramoyl-L-alanyl-D-glutamate + meso-2,6-Diaminoheptanedioate <=> ADP + Orthophosphate + UDP-N-acetylmuramoyl-L-alanyl-gamma-D-glutamyl-meso-2,6-diaminopimelate (R02788, EC 6.3.2.13). Catalysed by UDP-N-acetylmuramoyl-L-alanyl-D-glutamate--2,6-diaminopimelate ligase: ATY38_04835.
* UDP-N-acetylmuramoyl-L-alanyl-gamma-D-glutamyl-meso-2,6-diaminopimelate => UDP-N-acetylmuramoyl-L-alanyl-D-glutamyl-6-carboxy-L-lysyl-D-alanyl-D-alanine. ATP + UDP-N-acetylmuramoyl-L-alanyl-gamma-D-glutamyl-meso-2,6-diaminopimelate + D-Alanyl-D-alanine <=> ADP + Orthophosphate + UDP-N-acetylmuramoyl-L-alanyl-D-glutamyl-6-carboxy-L-lysyl-D-alanyl-D-alanine (R04617, EC 6.3.2.10). Catalysed by UDP-N-acetylmuramoyl-tripeptide--D-alanyl-D-alanine ligase: ATY38_04830.
* L-Homoserine <=> L-Aspartate 4-semialdehyde. L-Homoserine + NAD+ <=> L-Aspartate 4-semialdehyde + NADH + H+ (R01773, EC 1.1.1.3). Catalysed by homoserine dehydrogenase: ATY38_10670.
* L-Homoserine <=> L-Aspartate 4-semialdehyde. L-Homoserine + NADP+ <=> L-Aspartate 4-semialdehyde + NADPH + H+ (R01775, EC 1.1.1.3). Catalysed by homoserine dehydrogenase: ATY38_10670.

[Modules complete in this genome]
* Lysine biosynthesis, succinyl-DAP pathway, aspartate => lysine (M00016)
